Carbohydrate metabolism > starch metabolism > degradation > sugar translocation > maltose transporter (MEX)
Arabidopsis thaliana, MapMan bin assignment (PLAZA 5.0)

Identifier: 3.2.3.4.1
Parent bin: Carbohydrate metabolism > starch metabolism > degradation > sugar translocation

Genes assigned to this bin (2):
- AT5G17523 (maltose excess-like protein)
- RCP1 (root cap 1 (RCP1))
